Amino sugar and nucleotide sugar metabolism in Citrobacter sedlakii
Subsystem of Citrobacter_sedlakii_119_SEED_model (linsalrob/PyFBA), a genome-scale metabolic model of Citrobacter sedlakii. It holds 13 reactions.
The model file names no subsystems; reactions are grouped by the subsystem or pathway that their identifiers have in BiGG, VMH, KEGG or MetaCyc, so a group may be only a fragment of its pathway.

- D-Glucosamine1-phosphate + Acetyl-CoA → H+ + N-Acetyl-D-glucosamine1-phosphate + CoA in the cytosol. Acetyl-CoA:D-glucosamine-1-phosphate N-acetyltransferase (EC 2.3.1.4), encoded by unknown gene.
- N-Acetyl-D-glucosamine1-phosphate + UTP ⇌ PPi + UDP-N-acetylglucosamine in the cytosol. UTP:N-acetyl-alpha-D-glucosamine-1-phosphate uridylyltransferase (EC 2.7.7.23), encoded by unknown gene.
- Phosphoenolpyruvate + UDP-N-acetylglucosamine ⇌ UDP-N-acetylglucosamine enolpyruvate + H+ + Phosphate in the cytosol. Phosphoenolpyruvate:UDP-N-acetyl-D-glucosamine (EC 2.5.1.7), encoded by unknown gene.
- UDP-MurNAc + NADP ⇌ UDP-N-acetylglucosamine enolpyruvate + H+ + NADPH in the cytosol. UDP-N-acetylmuramate:NADP+ oxidoreductase (EC 1.1.1.158), encoded by unknown gene.
- UDP-N-acetylglucosamine ⇌ UDP-N-acetyl-D-galactosamine in the cytosol. UDP-N-acetyl-D-glucosamine 4-epimerase (EC 5.1.3.7), encoded by unknown gene.
- H2O + UDP-N-acetylglucosamine → UDP + N-Acetyl-D-mannosamine in the cytosol. UDP-N-acetyl-D-glucosamine 2-epimerase (EC 5.1.3.14), encoded by unknown gene.
- Neu5Ac ⇌ Pyruvate + N-Acetyl-D-mannosamine in the cytosol. N-Acetylneuraminate pyruvate-lyase (EC 4.1.3.3), encoded by unknown gene.
- ATP + N-Acetyl-D-mannosamine ⇌ N-Acetylmannosamine 6-phosphate + ADP in the cytosol. ATP:N-acyl-D-mannosamine 6-phosphotransferase (EC 2.7.1.60), encoded by unknown gene.
- N-Acetyl-D-glucosamine 6-phosphate ⇌ N-Acetylmannosamine 6-phosphate in the cytosol. N-Acetyl-D-glucosamine 6-phosphate 2-epimerase (EC 5.1.3.9), encoded by unknown gene.
- UDP-N-acetylglucosamine ⇌ UDP-N-acetyl-D-mannosamine in the cytosol. UDP-N-acetyl-D-glucosamine 2-epimerase (EC 5.1.3.14), encoded by unknown gene.
- D-Glucosamine1-phosphate ⇌ D-Glucosamine phosphate in the cytosol. D-Glucosamine 1-phosphate 1,6-phosphomutase (EC 5.4.2.2), encoded by unknown gene.
- H2O + D-Glucosamine phosphate → NH3 + D-fructose-6-phosphate in the cytosol. D-Glucosamine-6-phosphate ketol-isomerase(deaminating) (EC 3.5.99.6), encoded by unknown gene.
- H2O + N-Acetyl-D-glucosamine 6-phosphate ⇌ Acetate + D-Glucosamine phosphate in the cytosol. N-Acetyl-D-glucosamine-6-phosphate amidohydrolase (EC 3.5.1.25), encoded by unknown gene.